Organism: Notiomystis cincta. Proteins placed by automatic annotation (unreviewed entries).

Member: aldose 1-epimerase (EC 5.1.3.3). Genes: Galm (NOTCIN_R11110, A0A7K6VRZ0)
  alpha-D-glucose = beta-D-glucose [RHEA:10264]
  alpha-D-galactose = beta-D-galactose [RHEA:28675]
Member: hexokinase (EC 2.7.1.1); glucokinase (EC 2.7.1.2). Genes: Hk1_2 (NOTCIN_R12875, A0A7K6VED4)
  D-glucose + ATP = D-glucose 6-phosphate + ADP + H(+) [RHEA:17825]
  a D-hexose + ATP = a D-hexose 6-phosphate + ADP + H(+) [RHEA:22740]
Member: hexokinase (EC 2.7.1.1); glucokinase (EC 2.7.1.2). Genes: Hk2 (NOTCIN_R02045, A0A7K6V0Z9), Hk1_0 (NOTCIN_R10126, A0A7K6VFT5), Hk1_1 (NOTCIN_R14421, A0A7K6VFZ4)
  D-glucose + ATP = D-glucose 6-phosphate + ADP + H(+) [RHEA:17825]
  a D-hexose + ATP = a D-hexose 6-phosphate + ADP + H(+) [RHEA:22740]
  D-fructose + ATP = D-fructose 6-phosphate + ADP + H(+) [RHEA:16125]
Member: hexokinase (EC 2.7.1.1); glucokinase (EC 2.7.1.2). Genes: Gck (NOTCIN_R04095, A0A7K6V1U5), Hk3 (NOTCIN_R13405, A0A7K6VN36)
  D-glucose + ATP = D-glucose 6-phosphate + ADP + H(+) [RHEA:17825]
  a D-hexose + ATP = a D-hexose 6-phosphate + ADP + H(+) [RHEA:22740]
  D-fructose + ATP = D-fructose 6-phosphate + ADP + H(+) [RHEA:16125]
  D-mannose + ATP = D-mannose 6-phosphate + ADP + H(+) [RHEA:11028]

Pathway: hexose metabolism (carbohydrate metabolism) in Notiomystis cincta.
